Sucrose metabolism in Vigna angularis var. angularis

Class: Glycan biosynthesis. Proteins placed by automatic annotation (unreviewed entries).

Other members. Genes: Vigan.02G107200 (VIGAN_02107200, A0A0S3RD12), Vigan.03G140400 (VIGAN_03140400, A0A0S3RLZ3), Vigan.08G099100 (VIGAN_08099100, A0A0S3SNI2), Vigan.11G121300 (VIGAN_11121300, A0A0S3T9H9), Vigan.11G123100 (VIGAN_11123100, A0A0S3T9I3), Vigan.11G122400 (VIGAN_11121600, A0A0S3T9I5), Vigan.11G122000 (VIGAN_11122000, A0A0S3T9Y3)
